Urate degradation in Formicarius rufipectus

Class: Purine metabolism. Proteins placed by automatic annotation (unreviewed entries).

Sub-pathway: (S)-allantoin from urate
Step 1 of 3: factor independent urate hydroxylase (EC 1.7.3.3). Genes: Uox (FORRUF_R00416, A0A7L0N075)
  urate + O2 + H2O = 5-hydroxyisourate + H2O2 [RHEA:21368]
